Transport, Outer Membrane in Salegentibacter holothuriorum DSM 23405
Subsystem of EMBL GEMs Salegentibacter holothuriorum DSM 23405, a genome-scale metabolic model of Salegentibacter holothuriorum DSM 23405. It holds 22 reactions and 10 genes.
The model file names no subsystems; reactions are grouped by the subsystem or pathway that their identifiers have in BiGG, VMH, KEGG or MetaCyc, so a group may be only a fragment of its pathway.

1. Arsenate transporter (extracellular to periplasm)
   Arsenate [extracellular space] ⇌ Arsenate [periplasm]
   Genes: WP_079719926.1 or WP_079720146.1

2. CHOLS LPAREN ex RPAREN
   Choline sulfate [extracellular space] ⇌ Choline sulfate [periplasm]
   Genes: WP_079718995.1

3. Fatty acid (dodecanoate) transport via facilitated irreversible diffusion (extracellular to periplasm)
   Dodecanoate (n-C12:0) [extracellular space] → Dodecanoate (n-C12:0) [periplasm]
   Genes: WP_079719798.1

4. Ferrichrome transport via ton system (extracellular)
   Ferrichrome [extracellular space] + H+ [periplasm] → H+ [cytosol] + Ferrichrome [periplasm]

5. Fe-enterobactin transport via ton system (extracellular)
   Fe-enterobactin [extracellular space] + H+ [periplasm] → H+ [cytosol] + Fe-enterobactin [periplasm]

6. Guanine transport via diffusion (extracellular to periplasm)
   Guanine [extracellular space] ⇌ Guanine [periplasm]
   Genes: WP_079719926.1 or WP_079720146.1

7. Hexadecanoate transport via facilitated irreversible diffusion (extracellular to periplasm)
   Hexadecanoate (n-C16:0) [extracellular space] → Hexadecanoate (n-C16:0) [periplasm]
   Genes: WP_079719798.1

8. Hexadecenoate transport via facilitated irreversible diffusion (extracellular to periplasm)
   Hexadecenoate (n-C16:1) [extracellular space] → Hexadecenoate (n-C16:1) [periplasm]
   Genes: WP_079719798.1

9. 4-hydroxyphenylacetate transport via diffusion (extracellular to periplasm)
   4-Hydroxyphenylacetate [extracellular space] ⇌ 4-Hydroxyphenylacetate [periplasm]
   Genes: WP_079722034.1

10. Isobutyrate transport via diffusion (extracellular to periplasm)
   Isobutyrate [extracellular space] ⇌ Isobutyrate [periplasm]
   Genes: WP_079719926.1 or WP_079720146.1

11. KDO(2)-lipid IV A transport via vector (periplasm to extracellular)
   KDO(2)-lipid IV(A) [periplasm] → KDO(2)-lipid IV(A) [extracellular space]

12. Octadecanoate transport via facilitated irreversible diffusion (extracellular to periplasm)
   Octadecanoate (n-C18:0) [extracellular space] → Octadecanoate (n-C18:0) [periplasm]
   Genes: WP_079719798.1

13. Octadecenoate (n-C18:1) transport via facilitated irreversible diffusion (extracellular to periplasm)
   Octadecenoate (n-C18:1) [extracellular space] → Octadecenoate (n-C18:1) [periplasm]
   Genes: WP_079719798.1

14. Oxalate:Formate antiporter (extracellular to periplasm)
   Oxalate [extracellular space] ⇌ Oxalate [periplasm]
   Genes: WP_079719926.1 or WP_079720146.1

15. Salmochelin S4 Fe III transport via ton system extracellular
   H+ [periplasm] + Salmochelin-S4-Fe-III [extracellular space] → H+ [cytosol] + Salmochelin-S4-Fe-III [periplasm]

16. Toluene  outer membrane porin transport
   Toluene [extracellular space] ⇌ Toluene [periplasm]
   Genes: WP_079719798.1 or WP_079719926.1 or WP_079720146.1

17. Tetradecanoate transport via facilitated irreversible diffusion (extracellular to periplasm)
   Tetradecanoate (n-C14:0) [extracellular space] → Tetradecanoate (n-C14:0) [periplasm]
   Genes: WP_079719798.1

18. Tetradecenoate transport via facilitated irreversible diffusion (extracellular to periplasm)
   Tetradecenoate (n-C14:1) [extracellular space] → Tetradecenoate (n-C14:1) [periplasm]
   Genes: WP_079719798.1

19. Novobiocin transport via diffusion (extracellular to periplasm)
   Novobiocin [extracellular space] ⇌ Novobiocin [periplasm]
   Genes: none (spontaneous)

20. Novobiocin transport via TolC system
   H+ [periplasm] + Novobiocin [periplasm] → H+ [cytosol] + Novobiocin [extracellular space]
   Genes: (WP_079719732.1 and WP_079720126.1 and WP_079720127.1) or (WP_079719732.1 and WP_079720127.1 and WP_079721153.1) or (WP_079719732.1 and WP_079720127.1 and WP_079721511.1)

21. Rifampin transport via diffusion (extracellular to periplasm)
   Rifampin [extracellular space] ⇌ Rifampin [periplasm]
   Genes: none (spontaneous)

22. Rifampin transport via TolC system
   H+ [periplasm] + Rifampin [periplasm] → H+ [cytosol] + Rifampin [extracellular space]
   Genes: (WP_079719732.1 and WP_079720126.1 and WP_079720127.1) or (WP_079719732.1 and WP_079720127.1 and WP_079721153.1) or (WP_079719732.1 and WP_079720127.1 and WP_079721511.1)